Organism: Drosophila erecta. Proteins placed by automatic annotation (unreviewed entries).

Sub-pathway: D-ribose 5-phosphate from beta-D-ribopyranose
Step 2 of 2: ribokinase (EC 2.7.1.15). Genes: Dere\GG12798 (Dere_GG12798, B3P982), Dere\GG26605 (Dere_GG26605, A0A0Q5WJI5)
  D-ribose + ATP = D-ribose 5-phosphate + ADP + H(+) [RHEA:13697]

Pathway: D-ribose degradation (carbohydrate metabolism) in Drosophila erecta.
